Organism: Arabidopsis thaliana
Source: MapMan bin assignment (PLAZA 5.0)

Genes assigned to this bin (1):
- AT3G58140 (phenylalanyl-tRNA synthetase class IIc family protein)

MapMan bin: Protein biosynthesis > aminoacyl-tRNA synthetase activities > phenylalanine-tRNA ligase
Identifier: 17.2.15
Parent bin: Protein biosynthesis > aminoacyl-tRNA synthetase activities
